A KEGG organism pathway
Organism: Tsuneonella dongtanensis (Prokaryotes > Bacteria > Alphaproteobacteria > Tsuneonella)
Projected from a reference pathway through KEGG orthologs, so not all of it need apply to this organism.

Genes:
* recJ (A6F68_02087): Single-stranded-DNA-specific exonuclease RecJ [K07462; EC 3.1.-.-]
* ssb (A6F68_02936): Single-stranded DNA-binding protein [K03111]
* recF (A6F68_01748): DNA replication and repair protein RecF [K03629]
* A6F68_01253: DNA repair protein RecO [K03584]
* recR (A6F68_01564): Recombination protein RecR [K06187]
* A6F68_01364: recombinase A [K03553]
* polA (A6F68_00189): DNA polymerase I [K02335; EC 2.7.7.7]
* ruvA (A6F68_01158): Holliday junction ATP-dependent DNA helicase RuvA [K03550]
* ruvB (A6F68_01160): Holliday junction ATP-dependent DNA helicase RuvB [K03551; EC 5.6.2.4]
* ruvC (A6F68_00767): Crossover junction endodeoxyribonuclease RuvC [K01159; EC 3.1.21.10]
* recG (A6F68_02025): ATP-dependent DNA helicase RecG [K03655; EC 5.6.2.4]
* dnaE1 (A6F68_01974): DNA polymerase III subunit alpha [K02337; EC 2.7.7.7]
* dnaN (A6F68_02004): DNA polymerase III subunit beta [K02338; EC 2.7.7.7]
* dnaX_2 (A6F68_02669): DNA polymerase III subunit tau [K02343; EC 2.7.7.7]
* A6F68_00344: DNA polymerase III subunit delta [K02340; EC 2.7.7.7]
* dnaX_1 (A6F68_02154): DNA polymerase III subunit tau [K02341; EC 2.7.7.7]
* dnaQ (A6F68_00488): DNA polymerase III subunit epsilon [K02342; EC 2.7.7.7]
* A6F68_01770: DNA polymerase III subunit chi [K02339; EC 2.7.7.7]
* priA (A6F68_01800): Primosomal protein N' [K04066; EC 5.6.2.4]

This pathway is Homologous recombination - Tsuneonella dongtanensis.
KEGG pathway ado03440
Class: Genetic Information Processing > Replication and repair
